L-histidine degradation into L-glutamate in Stenotrophomonas humi

Class: Amino-acid degradation. Proteins placed by automatic annotation (unreviewed entries).

Sub-pathway: N-formimidoyl-L-glutamate from L-histidine
Step 1 of 3: histidine ammonia-lyase (EC 4.3.1.3). Genes: hutH (ABB26_14715, A0A0R0BYZ6)
  L-histidine = trans-urocanate + NH4(+) [RHEA:21232]
Step 2 of 3: urocanate hydratase (EC 4.2.1.49). Genes: hutU (ABB26_14705, A0A0R0C0F2)
  4-imidazolone-5-propanoate = trans-urocanate + H2O [RHEA:13101]
Step 3 of 3: imidazolonepropionase (EC 3.5.2.7). Genes: hutI (ABB26_14720, A0A0R0C9T6)
  4-imidazolone-5-propanoate + H2O = N-formimidoyl-L-glutamate [RHEA:23660]
